Organism: Manihot esculenta
Source: MapMan bin assignment (MapMan store resource 540)

Component (2):
- LOC110613705 (protein NODULATION SIGNALING PATHWAY 1)
- LOC110626744 (protein NODULATION SIGNALING PATHWAY 1)

Component (2):
LOC110607142 LOC110609886

MapMan bin: External stimuli response > symbiont > common symbiotic signalling pathway (CSSP) > NSP1-NSP2 nodulation initiation complex
Identifier: 26.10.1.6
Parent bin: External stimuli response > symbiont > common symbiotic signalling pathway (CSSP)
Child terms with annotated genes: External stimuli response > symbiont > common symbiotic signalling pathway (CSSP) > NSP1-NSP2 nodulation initiation complex > component NSP1 (2); External stimuli response > symbiont > common symbiotic signalling pathway (CSSP) > NSP1-NSP2 nodulation initiation complex > component NSP2 (2)
